Butanoate metabolism in Desulfosporosinus fructosivorans

Class: Lipid metabolism. Proteins placed by automatic annotation (unreviewed entries).

Member. Genes: E4K67_14975 (A0A4Z0R323), E4K67_11520 (A0A4Z0R805), E4K67_05840 (A0A4Z0R9N0)
  butanoate + acetyl-CoA = butanoyl-CoA + acetate [RHEA:30071]
Other members. Genes: E4K67_20975 (A0A4Z0R033), E4K67_05790 (A0A4Z0R9M0)
